Methane metabolism - Providencia zhijiangensis
KEGG pathway pzj00680
Organism: Providencia zhijiangensis (Prokaryotes > Bacteria > Enterobacteria > Providencia)
Genes are placed on KEGG's reference pathway by orthology. The organism may not use every step.
Only part of this genome's gene assignments is listed here.
Class: Metabolism > Energy metabolism

Methane is metabolized principally by methanotrophs and methanogens in the global carbon cycle. Methanotrophs consume methane as the only source of carbon, while methanogens produce methane as a metabolic byproduct. Methylotrophs, which are microorganisms that can obtain energy for growth by oxidizing one-carbon compounds, such as methanol and methane, are situated between methanotrophs and methanogens. Methanogens can obtain energy for growth by converting a limited number of substrates to methane under anaerobic conditions. Three types of methanogenic pathways are known: CO2 to methane, methanol to methane, and acetate to methane. Methanogens use 2-mercaptoethanesulfonate (CoM; coenzyme M) as the terminal methyl carrier in methanogenesis and have four enzymes for CoM biosynthesis. Coenzyme B-Coenzyme M heterodisulfide reductase (Hdr), requiring for the final reaction steps of methanogenic pathway, is divided into two types: cytoplasmic HdrABC in most methanogens and membrane-bound HdrED in Methanosarcina species. In methanotrophs and methyltrophs methane is oxidized to form formaldehyde, which is at the diverging point for further oxidation to CO2 for energy source and assimilation for biosynthesis. There are three pathways that convert formaldehyde to C2 or C3 compounds: serine pathway, ribulose monophosphate pathway, and xylulose monophosphate pathway. The first two pathways are found in prokaryotes and the third is found in yeast. As a special case of methylotrophs, various amines can be used as carbon sources in trimethylamine metabolism.

Serine biosynthesis, glycerate-3P => serine (module M00020, complete in this genome)
1) 3-Phospho-D-glycerate => 3-Phosphonooxypyruvate. 3-Phospho-D-glycerate + NAD+ <=> 3-Phosphonooxypyruvate + NADH + H+ (R01513, EC 1.1.1.95). Catalysed by D-3-phosphoglycerate dehydrogenase / 2-oxoglutarate reductase: serA (QS795_012215).
2) 3-Phosphonooxypyruvate => O-Phospho-L-serine. O-Phospho-L-serine + 2-Oxoglutarate <=> 3-Phosphonooxypyruvate + L-Glutamate (R04173, EC 2.6.1.52). Catalysed by phosphoserine aminotransferase: serC (QS795_005495).
3) O-Phospho-L-serine => L-Serine. O-Phospho-L-serine + H2O <=> L-Serine + Orthophosphate (R00582, EC 3.1.3.3). Catalysed by phosphoserine phosphatase: serB (QS795_002730).

Formaldehyde assimilation, xylulose monophosphate pathway (module M00344, partly present)
1) Formaldehyde => Glycerone. Reaction R01440.
2) Glycerone => Glycerone phosphate. Reaction R01011.
3) Glycerone phosphate <=> D-Fructose 1,6-bisphosphate. D-Fructose 1,6-bisphosphate <=> Glycerone phosphate + D-Glyceraldehyde 3-phosphate (R01068, EC 4.1.2.13). Catalysed by fructose-bisphosphate aldolase, class II: fbaA (QS795_003445).
4) D-Fructose 1,6-bisphosphate => D-Fructose 6-phosphate. D-Fructose 1,6-bisphosphate + H2O <=> D-Fructose 6-phosphate + Orthophosphate (R00762, EC 3.1.3.11). Catalysed by fructose-1,6-bisphosphatase II: glpX (QS795_006605); fructose-1,6-bisphosphatase I: fbp (QS795_015925).

Further reactions
* Glycine => L-Serine. 5,10-Methylenetetrahydrofolate + Glycine + H2O <=> Tetrahydrofolate + L-Serine (R00945, EC 2.1.2.1). Catalysed by glycine hydroxymethyltransferase: glyA (QS795_011520).
* 2-Phospho-D-glycerate <=> Phosphoenolpyruvate. 2-Phospho-D-glycerate <=> Phosphoenolpyruvate + H2O (R00658, EC 4.2.1.11). Catalysed by enolase 1/2/3: eno (QS795_013100).
* Phosphoenolpyruvate => Oxaloacetate. Orthophosphate + Oxaloacetate <=> H2O + Phosphoenolpyruvate + CO2 (R00345, EC 4.1.1.31). Catalysed by phosphoenolpyruvate carboxylase: ppc (QS795_016855).
* Oxaloacetate => (S)-Malate. (S)-Malate + NAD+ <=> Oxaloacetate + NADH + H+ (R00342, EC 1.1.1.37). Catalysed by malate dehydrogenase: mdh (QS795_015905).
* Acetate <=> Acetyl phosphate. ATP + Acetate <=> ADP + Acetyl phosphate (R00315, EC 2.7.2.1). Catalysed by acetate kinase: ackA (QS795_010695).
* Acetyl phosphate <=> Acetyl-CoA. Acetyl-CoA + Orthophosphate <=> CoA + Acetyl phosphate (R00230, EC 2.3.1.8). Catalysed by phosphate acetyltransferase: pta (QS795_010700).
* Acetate <=> Acetyl-CoA. ATP + Acetate + CoA <=> AMP + Diphosphate + Acetyl-CoA (R00235, EC 6.2.1.1). Catalysed by acetyl-CoA synthetase: acs (QS795_000310).
* (2R)-3-Sulfolactate => 3-Sulfopyruvate. (2R)-3-Sulfolactate + NAD+ <=> 3-Sulfopyruvate + NADH + H+ (R07136, EC 1.1.1.37). Catalysed by malate dehydrogenase: mdh.
* D-Fructose 6-phosphate => D-Fructose 1,6-bisphosphate. ATP + D-Fructose 6-phosphate <=> ADP + D-Fructose 1,6-bisphosphate (R00756, EC 2.7.1.11). Catalysed by 6-phosphofructokinase 1: pfkA (QS795_016985).
* L-Serine => 5,10-Methylenetetrahydromethanopterin. L-Serine + 5,6,7,8-Tetrahydromethanopterin <=> 5,10-Methylenetetrahydromethanopterin + Glycine + H2O (R09099, EC 2.1.2.1). Catalysed by glycine hydroxymethyltransferase: glyA.
* 2-Phospho-D-glycerate <=> 3-Phospho-D-glycerate (R01518, EC 5.4.2.11). Catalysed by 2,3-bisphosphoglycerate-dependent phosphoglycerate mutase: gpmA (QS795_004790); 2,3-bisphosphoglycerate-dependent phosphoglycerate mutase: gpmB (QS795_002780).
* Formate => CO2. Formate + NAD+ <=> H+ + CO2 + NADH (R00519, EC 1.17.1.9). Catalysed by formate dehydrogenase major subunit: fdnG (QS795_017345); formate dehydrogenase iron-sulfur subunit: fdxH (QS795_017340); formate dehydrogenase subunit gamma: fdoI (QS795_017335).
* CO2 => Formate. CO2 + Hydrogen <=> Formate (R12754, EC 1.17.98.5). Catalysed by formate dehydrogenase (hydrogenase) / hydrogen-dependent carbon dioxide reductase: fdhF (QS795_015510).
* Pyruvate => Phosphoenolpyruvate. ATP + Pyruvate + H2O <=> AMP + Phosphoenolpyruvate + Orthophosphate (R00199, EC 2.7.9.2). Catalysed by pyruvate, water dikinase: ppsA (QS795_007010).

Modules complete in this genome
* Serine biosynthesis, glycerate-3P => serine (M00020)
